MapMan bin: Coenzyme metabolism > tetrahydrofolate metabolism > p-aminobenzoate biosynthesis > aminodeoxychorismate lyase
Species: Elaeis guineensis
Database: MapMan bin assignment (PLAZA 5.0)
Identifier: 7.5.1.2
Parent bin: Coenzyme metabolism > tetrahydrofolate metabolism > p-aminobenzoate biosynthesis

Genes assigned to this bin (4):
- p5.00_sc00001_p0413
- p5.00_sc00001_p0508
- p5.00_sc00001_p0509
- p5.00_sc00050_p0134
